Organism: Natrinema saccharevitans. Proteins placed by automatic annotation (unreviewed entries).

Sub-pathway: (S)-tetrahydrodipicolinate from L-aspartate
Step 1 of 4: aspartate kinase (EC 2.7.2.4). Genes: A6E15_16085 (A0A1S8B0E5)
  L-aspartate + ATP = 4-phospho-L-aspartate + ADP [RHEA:23776]
Step 3 of 4: 4-hydroxy-tetrahydrodipicolinate synthase (EC 4.3.3.7). Genes: dapA (A6E15_13045, A0A1S8AZ86)
  L-aspartate 4-semialdehyde + pyruvate = (2S,4S)-4-hydroxy-2,3,4,5-tetrahydrodipicolinate + H2O + H(+) [RHEA:34171]
Step 4 of 4: 4-hydroxy-tetrahydrodipicolinate reductase (EC 1.17.1.8). Genes: dapB (A6E15_13040, A0A1S8AYH8)
  (S)-2,3,4,5-tetrahydrodipicolinate + NADP(+) + H2O = (2S,4S)-4-hydroxy-2,3,4,5-tetrahydrodipicolinate + NADPH + H(+) [RHEA:35331]
  (S)-2,3,4,5-tetrahydrodipicolinate + NAD(+) + H2O = (2S,4S)-4-hydroxy-2,3,4,5-tetrahydrodipicolinate + NADH + H(+) [RHEA:35323]

Sub-pathway: DL-2,6-diaminopimelate from LL-2,6-diaminopimelate
Step 1 of 1: diaminopimelate epimerase (EC 5.1.1.7). Genes: dapF (A6E15_13010, A0A1S8AZR3)
  (2S,6S)-2,6-diaminopimelate = meso-2,6-diaminopimelate [RHEA:15393]

Sub-pathway: L-lysine from DL-2,6-diaminopimelate
Step 1 of 1: diaminopimelate decarboxylase (EC 4.1.1.20). Genes: lysA (A6E15_13015, A0A1S8AYP1)
  meso-2,6-diaminopimelate + H(+) = L-lysine + CO2 [RHEA:15101]

Pathway: L-lysine biosynthesis via DAP pathway (amino-acid biosynthesis) in Natrinema saccharevitans.
